Phosphatidylglycerol biosynthesis in Cavia porcellus

Class: Phospholipid metabolism. Proteins placed by automatic annotation (unreviewed entries).

Sub-pathway: phosphatidylglycerol from CDP-diacylglycerol
Step 1 of 2: CDP-diacylglycerol--glycerol-3-phosphate 1-phosphatidyltransferase (EC 2.7.8.5). Genes: Pgs1 (H0W2N8)
  a CDP-1,2-diacyl-sn-glycerol + sn-glycerol 3-phosphate = a 1,2-diacyl-sn-glycero-3-phospho-(1'-sn-glycero-3'-phosphate) + CMP + H(+) [RHEA:12593]
